Nucleotides and nucleic acids in Loktanella cinnabarina LL 001
Subsystem of EMBL GEMs Loktanella cinnabarina LL 001, a genome-scale metabolic model of Loktanella cinnabarina LL 001. It holds 8 reactions and 6 genes.
The model file names no subsystems; reactions are grouped by the subsystem or pathway that their identifiers have in BiGG, VMH, KEGG or MetaCyc, so a group may be only a fragment of its pathway.

reaction | equation | compartment | EC | gene rule | PMID
3  nucleotidase  3  AMP | H2O + 3'-AMP => Adenosine + Phosphate | cytosol | 3.1.3.6 | WP_021692486.1 | -
3  nucleotidase  3  UMP | H2O + 3'-UMP => Phosphate + Uridine | cytosol | 3.1.3.6 | WP_021692486.1 | -
3  nucleotidase  3  cMP | H2O + 3'-cmp => Cytidine + Phosphate | cytosol | 3.1.3.6 | WP_021692486.1 | -
3  nucleotidase  guanosine 3  phosphate | H2O + 3'-GMP => Guanosine + Phosphate | cytosol | 3.1.3.6 | WP_021692486.1 | -
NAD kinase  dTTP | DTTP + Nicotinamide adenine dinucleotide => DTDP + H+ + Nicotinamide adenine dinucleotide phosphate | cytosol | 2.7.1.23 | - | -
Phosphoribosylformylglycinamidine synthase | ATP + N2-Formyl-N1-(5-phospho-D-ribosyl)glycinamide + L-Glutamine + H2O => ADP + 2-(Formamido)-N1-(5-phospho-D-ribosyl)acetamidine + L-Glutamate + 2 H+ + Phosphate | cytosol | 6.3.5.3 | WP_021694223.1 and WP_021694224.1 and WP_045319813.1 | -
Phosphoribosylaminoimidazole synthetase | ATP + 2-(Formamido)-N1-(5-phospho-D-ribosyl)acetamidine => ADP + 5-amino-1-(5-phospho-D-ribosyl)imidazole + H+ + Phosphate | cytosol | 6.3.3.1 | WP_021694898.1 | -
Uricase | 2 H2O + O2 + Urate => Allantoin + CO2 + Hydrogen peroxide | cytosol | 1.7.3.3 | WP_021694932.1 | -

Genes: WP_021692486.1, WP_021694898.1, WP_021694223.1, WP_021694224.1, WP_045319813.1, WP_021694932.1